MapMan bin: Protein homeostasis > proteolysis > threonine-type peptidase activities
Species: Trifolium pratense
Database: MapMan bin assignment (PLAZA 5.0)
Identifier: 19.4.4
Parent bin: Protein homeostasis > proteolysis
Child terms with annotated genes: Protein homeostasis > proteolysis > threonine-type peptidase activities > T3-class gamma-glutamyl transpeptidase (GGT) (3)

Protein homeostasis > proteolysis > threonine-type peptidase activities > T3-class gamma-glutamyl transpeptidase (GGT) (3):
- TPR.G31701
- TPR.G38987
- TPR.G21072
